Organism: Brassica rapa
Source: MapMan bin assignment (PLAZA 5.0)

Genes assigned to this bin (4):
BraSC48t46229Z, BraSC48t46317Z, BraSC177t45762Z, BraSC54t46362Z

MapMan bin: Cellular respiration > oxidative phosphorylation > ATP synthase complex > membrane MF0 subcomplex > subunit a
Identifier: 2.4.6.1.1
Parent bin: Cellular respiration > oxidative phosphorylation > ATP synthase complex > membrane MF0 subcomplex
